A KEGG organism pathway
Organism: Rothia dentocariosa (Prokaryotes > Bacteria > Actinomycetota > Rothia)
Derived from the reference map by orthology, which does not show that the pathway is active here.

Genes
HMPREF0733_10094: DNA polymerase III, epsilon subunit [K02342; EC 2.7.7.7]
HMPREF0733_11855: exonuclease [K02342; EC 2.7.7.7]
HMPREF0733_11683: DNA polymerase III, alpha subunit [K02337; EC 2.7.7.7]
dnaX (HMPREF0733_11219): DNA polymerase III, subunit gamma and tau [K02343; EC 2.7.7.7]
HMPREF0733_11259: putative DNA polymerase III, delta' subunit [K02341; EC 2.7.7.7]
holA (HMPREF0733_11973): DNA polymerase III, delta subunit [K02340; EC 2.7.7.7]
dnaN (HMPREF0733_10901): DNA polymerase III, beta subunit [K02338; EC 2.7.7.7]
dnaB (HMPREF0733_10933): replicative DNA helicase [K02314; EC 5.6.2.3]
dnaG (HMPREF0733_11525): DNA primase [K02316; EC 2.7.7.101]
HMPREF0733_10922: single-strand binding family protein [K03111]
HMPREF0733_11795: single-strand binding family protein [K03111]
rnhA (HMPREF0733_10555): ribonuclease HI [K03469; EC 3.1.26.4]
rnhB (HMPREF0733_11802): ribonuclease HII [K03470; EC 3.1.26.4]
ligA (HMPREF0733_11501): DNA ligase (NAD+) [K01972; EC 6.5.1.2]

The pathway described above: DNA replication - Rothia dentocariosa
KEGG pathway rdn03030
Class: Genetic Information Processing > Replication and repair
